Terpenoid backbone biosynthesis in Gordonia sp. KTR9
Subsystem of Path2Models BMID000000142228, a genome-scale metabolic model of Gordonia sp. KTR9. It holds 18 reactions and 28 genes.
The model assigns no subsystems; reactions are grouped by the KEGG pathway of their KEGG reaction, so a group may be only a fragment of its pathway. Arrows are two-way because the pipeline did not curate directions.

reaction | equation | compartment | EC | gene rule | PMID
MNXR341_i: Acetyl-CoA:acetyl-CoA C-acetyltransferase | CoA + acetoacetyl-CoA(4-) <=> 2 acetyl-CoA(4-) | intracellular | 2.3.1.16, 2.3.1.9 | KTR9_0566 or KTR9_1441 or KTR9_1543 or KTR9_1591 or KTR9_1885 or KTR9_2811 or KTR9_2852 or KTR9_3400 or KTR9_3898 or KTR9_3903 or KTR9_3922 or KTR9_4095 or KTR9_4297 or KTR9_4356 or KTR9_4412 | -
MNXR1819_i: 1-Deoxy-D-xylulose-5-phosphate pyruvate-lyase (carboxylating) | H(+) + pyruvate + D-glyceraldehyde 3-phosphate <=> CO(2) + 1-deoxy-D-xylulose 5-phosphate(2-) | intracellular | 2.2.1.7 | KTR9_2175 | -
MNXR1818_i: 1-Deoxy-D-xylulose-5-phosphate isomeroreductase | H(+) + NADPH + 1-deoxy-D-xylulose 5-phosphate(2-) <=> 2-C-methyl-D-erythritol 4-phosphate(2-) + NADP(+) | intracellular | 1.1.1.267 | KTR9_2045 | -
MNXR3483_i: CTP: 2-C-Methyl-D-erythritol 4-phosphate cytidylyltransferase | H(+) + diphosphate(3-) + 4-CDP-2-C-methyl-D-erythritol(2-) <=> H(+) + 2-C-methyl-D-erythritol 4-phosphate(2-) + CTP(3-) | intracellular | 2.7.7.60 | KTR9_0869 | -
MNXR57608_i: dimethyallyl diphosphate:NADP+ oxidoreductase | Dimethylallyl diphosphate + H2O + NADP(+) <=> H(+) + NADPH + 1-hydroxy-2-methyl-2-(E)-butenyl 4-diphosphate | intracellular | 1.17.1.2 | KTR9_1639 | -
MNXR57061_i: (E)-4-hydroxy-3-methylbut-2-en-1-yl-diphosphate:oxidized ferredoxin oxidoreductase (hydrating) | H(+) + 2-C-methyl-D-erythritol 2,4-cyclic diphosphate(2-) + 2 reduced ferredoxin <=> 2 oxidized ferredoxin + H2O + 1-hydroxy-2-methyl-2-(E)-butenyl 4-diphosphate | intracellular | 1.17.7.1 | KTR9_2047 | -
MNXR55241_i: R08210 | Dimethylallyl diphosphate + H2O + NAD(+) <=> H(+) + NADH(2-) + 1-hydroxy-2-methyl-2-(E)-butenyl 4-diphosphate | intracellular | 1.17.1.2 | KTR9_1639 | -
MNXR57060_i: isopentenyl-diphosphate:NAD(P)+ oxidoreductase | H2O + NADP(+) + Isopentenyl diphosphate <=> H(+) + NADPH + 1-hydroxy-2-methyl-2-(E)-butenyl 4-diphosphate | intracellular | 1.17.1.2 | KTR9_1639 | -
MNXR55660_i: isopentenyl-diphosphate:NAD+ oxidoreductase | H2O + NAD(+) + Isopentenyl diphosphate <=> H(+) + NADH(2-) + 1-hydroxy-2-methyl-2-(E)-butenyl 4-diphosphate | intracellular | 1.17.1.2 | KTR9_1639 | -
MNXR1102_i: ATP:4-(Cytidine 5'-diphospho)-2-C-methyl-D-erythritol 2-phosphotransferase | H(+) + 4-CDP-2-C-methyl-D-erythritol 2-phosphate + ADP <=> 4-CDP-2-C-methyl-D-erythritol(2-) + ATP | intracellular | 2.7.1.148 | KTR9_1431 | -
MNXR3474_i: 2-Phospho-4-(cytidine 5'-diphospho)-2-C-methyl-D-erythritol CMP-lyase (cyclizing) | 4-CDP-2-C-methyl-D-erythritol 2-phosphate <=> 2-C-methyl-D-erythritol 2,4-cyclic diphosphate(2-) + CMP | intracellular | 4.6.1.12 | KTR9_0870 | -
MNXR55657_i: Isopentenyl-diphosphate delta3-delta2-isomerase | Dimethylallyl diphosphate <=> Isopentenyl diphosphate | intracellular | 5.3.3.2 | KTR9_4489 | -
MNXR55238_i: GPPSYN-RXN | Dimethylallyl diphosphate + Isopentenyl diphosphate <=> Geranyl diphosphate + diphosphate(3-) | intracellular | 2.5.1.1, 2.5.1.10, 2.5.1.29 | KTR9_3024 or KTR9_4461 | -
MNXR57259_i: Z-farnesyl diphosphate synthase | 3 H(+) + Geranyl diphosphate + Isopentenyl diphosphate <=> diphosphate(3-) + (2Z,6E)-Farnesyl diphosphate | intracellular | 2.5.1.68 | KTR9_1618 | -
MNXR55607_i: Geranyl-diphosphate:isopentenyl-diphosphate geranyltrans-transferase | Geranyl diphosphate + Isopentenyl diphosphate <=> diphosphate(3-) + Farnesyl diphosphate | intracellular | 2.5.1.1, 2.5.1.10, 2.5.1.29 | KTR9_3024 or KTR9_4461 | -
MNXR55990_i: (2E,6E)-farnesyl-diphosphate:isopentenyl-diphosphate cistransferase (adding 8 isopentenyl units) | Farnesyl diphosphate + 8 Isopentenyl diphosphate <=> 8 diphosphate(3-) + Undecaprenyl diphosphate | intracellular | 2.5.1.31 | KTR9_3148 | -
MNXR55435_i: trans,trans-Farnesyl-diphosphate:isopentenyl-diphosphate farnesyltranstransferase | Farnesyl diphosphate + Isopentenyl diphosphate <=> diphosphate(3-) + Geranylgeranyl diphosphate | intracellular | 2.5.1.29 | KTR9_3024 or KTR9_4461 | -
MNXR57009_i: (2E,6E)-farnesyl-diphosphate:isopentenyl-diphosphate farnesyltranstransferase (adding 4 isopentenyl units) | Farnesyl diphosphate + 4 Isopentenyl diphosphate <=> 4 diphosphate(3-) + all-trans-Heptaprenyl diphosphate | intracellular | 2.5.1.30 | KTR9_0966 | -